Ascorbate and aldarate metabolism - Entomomonas moraniae
KEGG pathway emo00053
Organism: Entomomonas moraniae (Prokaryotes > Bacteria > other Gammaproteobacteria > Entomomonas)
Projected from a reference pathway through KEGG orthologs, so not all of it need apply to this organism.
Class: Metabolism > Carbohydrate metabolism

## Reactions
  L-Gulonate <=> L-Gulono-1,4-lactone. L-Gulono-1,4-lactone + H2O <=> L-Gulonate (R02933, EC 3.1.1.17). Catalysed by gluconolactonase: DM558_12780.
  D-Glucuronolactone <=> D-Glucarate. D-Glucuronolactone + NAD+ + 2 H2O <=> D-Glucarate + NADH + H+ (R02957, EC 1.2.1.3). Catalysed by aldehyde dehydrogenase (NAD+): DM558_12915.
  D-Glucarate <=> 5-Dehydro-4-deoxy-D-glucarate. D-Glucarate <=> 5-Dehydro-4-deoxy-D-glucarate + H2O (R02752, EC 4.2.1.40). Catalysed by glucarate dehydratase: gudD (DM558_10545).
  2,5-Dioxopentanoate <=> 2-Oxoglutarate. 2,5-Dioxopentanoate + NADP+ + H2O <=> 2-Oxoglutarate + NADPH + H+ (R00264, EC 1.2.1.3). Catalysed by aldehyde dehydrogenase (NAD+): DM558_12915.
  5-Dehydro-4-deoxy-D-glucarate <=> 2-Hydroxy-3-oxopropanoate + Pyruvate. 5-Dehydro-4-deoxy-D-glucarate <=> Pyruvate + 2-Hydroxy-3-oxopropanoate (R02754, EC 4.1.2.20). Catalysed by 2-dehydro-3-deoxyglucarate aldolase: DM558_10540.
  2-Hydroxy-3-oxopropanoate + Pyruvate <=> 2-Dehydro-3-deoxy-D-glucarate (R03277, EC 4.1.2.20). Catalysed by 2-dehydro-3-deoxyglucarate aldolase: DM558_10540.
  D-Glucarate <=> 2-Dehydro-3-deoxy-D-glucarate. D-Glucarate <=> 2-Dehydro-3-deoxy-D-glucarate + H2O (R08056, EC 4.2.1.40). Catalysed by glucarate dehydratase: gudD.
  D-Galacturonate => D-Galactaro-1,5-lactone. D-Galacturonate + NAD+ <=> D-Galactaro-1,5-lactone + NADH + H+ (R10841, EC 1.1.1.203). Catalysed by uronate dehydrogenase: DM558_02150.
  D-Galactarate <=> 5-Dehydro-4-deoxy-D-glucarate. D-Galactarate <=> 5-Dehydro-4-deoxy-D-glucarate + H2O (R05608, EC 4.2.1.42). Catalysed by galactarate dehydratase: garD (DM558_10560).
